# Carbapenem biosynthesis - Paenibacillus marchantiae
KEGG pathway pmah00332
Organism: Paenibacillus marchantiae (Prokaryotes > Bacteria > Bacilli > Paenibacillus)
Genes are placed on KEGG's reference pathway by orthology. The organism may not use every step.
Class: Metabolism > Biosynthesis of other secondary metabolites

Reactions:
  L-Glutamate => L-Glutamyl 5-phosphate. ATP + L-Glutamate <=> ADP + L-Glutamyl 5-phosphate (R00239, EC 2.7.2.11). Catalysed by glutamate 5-kinase: proB (PTQ21_25230).
  L-Glutamyl 5-phosphate => L-Glutamate 5-semialdehyde. L-Glutamate 5-semialdehyde + Orthophosphate + NADP+ <=> L-Glutamyl 5-phosphate + NADPH + H+ (R03313, EC 1.2.1.41). Catalysed by glutamate-5-semialdehyde dehydrogenase: PTQ21_25235.
